One subsystem of EMBL GEMs Corynebacterium camporealensis DSM 44610, a genome-scale metabolic model of Corynebacterium camporealensis DSM 44610: 3 reactions and 3 genes.
The model file names no subsystems; reactions are grouped by the subsystem or pathway that their identifiers have in BiGG, VMH, KEGG or MetaCyc, so a group may be only a fragment of its pathway.

1. Acyl Carrier Protein Synthase, EC 3.6.1.-
   Coenzyme A + H2O => 2 H+ + Pantetheine 4'-phosphate + Adenosine 3',5'-bisphosphate  (cytosol)
   Genes: WP_046453147.1

2. 2C-methyl-D-erythritol 2,4 cyclodiphosphate dehydratase
   2-C-methyl-D-erythritol 2,4-cyclodiphosphate + H+ + Ferredoxin (reduced form 4:2) => 1-hydroxy-2-methyl-2-(E)-butenyl 4-diphosphate + H2O + Ferredoxin (oxidized form 4:2)  (cytosol)
   Genes: WP_035105033.1

3. Phosphopantothenate-cysteine ligase, EC 6.3.2.5
   D-4'-Phosphopantothenate + CTP + L-Cysteine => N-((R)-4-Phosphopantothenoyl)-L-cysteine + CDP + H+ + Phosphate  (cytosol)
   Genes: WP_046453398.1

Genes: WP_046453147.1, WP_035105033.1, WP_046453398.1

Subsystem: Vitamins and Cofactor Biosynthesis